Protein modification > phosphorylation > TKL protein kinase superfamily > MLK protein kinase families > protein kinase (MLK-PP2C)
Oryza sativa ssp. japonica, MapMan bin assignment (PLAZA 5.0)

Identifier: 18.4.1.31.3
Parent bin: Protein modification > phosphorylation > TKL protein kinase superfamily > MLK protein kinase families

Genes assigned to this bin (1):
- LOC4326869 (protein kinase and PP2C-like domain-containing protein)
